Tetrahydrofolate interconversion in Mycobacterium nonchromogenicum

Class: One-carbon metabolism. Proteins placed by automatic annotation (unreviewed entries).

Member: glycine hydroxymethyltransferase (EC 2.1.2.1). Genes: glyA (AWC18_16710, A0A1X1Z3Z3)
  (6R)-5,10-methylene-5,6,7,8-tetrahydrofolate + glycine + H2O = (6S)-5,6,7,8-tetrahydrofolate + L-serine [RHEA:15481]
Member: methylenetetrahydrofolate dehydrogenase (NADP(+)) (EC 1.5.1.5); methenyltetrahydrofolate cyclohydrolase (EC 3.5.4.9). Genes: folD (AWC18_17465, A0A1X1Z123)
  (6R)-5,10-methylene-5,6,7,8-tetrahydrofolate + NADP(+) = (6R)-5,10-methenyltetrahydrofolate + NADPH [RHEA:22812]
  (6R)-5,10-methenyltetrahydrofolate + H2O = (6R)-10-formyltetrahydrofolate + H(+) [RHEA:23700]
